A6I451
Organism: Rattus norvegicus (translated from human by orthology)
Evidence: text mining, prediction, high-throughput screens or automatic expansion of pathway diagrams; not curated as such by hand
Identifier: A6I451

Text-mined or predicted regulation:
E2f4 regulates transcription of A6I451 [HTRIdb, PAZAR, DoRothEA confidence D; PMID 17531812]
Transcription factors without a cited paper, each regulates transcription of A6I451: A0A8I5ZMQ8, Egr1, Ets1, Fos, Gata2, Hnf4a, Mitf, Tfap2c [PAZAR, DoRothEA confidence D]; Nfya [ARACNe-GTEx, ReMap, DoRothEA confidence C]; Nfyb [ENCODE-proximal, ReMap, DoRothEA confidence D]; Nrf1, Satb1 [ReMap, DoRothEA confidence D]